Chromatin organisation > post-translational histone modification > histone lysine methylation > class-I histone methyltransferase activities > PRC2 histone methylation complex > VRN/FIS/EMF core subcomplexes > catalytic component CLF/SWN/MEA
Capsicum annuum, MapMan bin assignment (PLAZA 5.0)

Identifier: 12.3.3.2.1.1.4
Parent bin: Chromatin organisation > post-translational histone modification > histone lysine methylation > class-I histone methyltransferase activities > PRC2 histone methylation complex > VRN/FIS/EMF core subcomplexes

Genes assigned to this bin (3):
- CAN.G777.15
- CAN.G82.27
- CAN.G26.42
